Isopentenyl diphosphate biosynthesis via DXP pathway in Ruminiclostridium sufflavum DSM 19573

Class: Isoprenoid biosynthesis. Proteins placed by automatic annotation (unreviewed entries).

Sub-pathway: isopentenyl diphosphate from 1-deoxy-D-xylulose 5-phosphate
Step 1 of 6: 1-deoxy-D-xylulose-5-phosphate reductoisomerase (EC 1.1.1.267). Genes: dxr (LY28_01254, A0A318XNJ3)
  2-C-methyl-D-erythritol 4-phosphate + NADP(+) = 1-deoxy-D-xylulose 5-phosphate + NADPH + H(+) [RHEA:13717]
Step 2 of 6: 2-C-methyl-D-erythritol 4-phosphate cytidylyltransferase (EC 2.7.7.60). Genes: ispD (LY28_01688, A0A318XMQ6)
  2-C-methyl-D-erythritol 4-phosphate + CTP + H(+) = 4-CDP-2-C-methyl-D-erythritol + diphosphate [RHEA:13429]
Step 3 of 6: 4-(cytidine 5'-diphospho)-2-C-methyl-D-erythritol kinase (EC 2.7.1.148). Genes: ispE (LY28_00834, A0A318XRD5)
  4-CDP-2-C-methyl-D-erythritol + ATP = 4-CDP-2-C-methyl-D-erythritol 2-phosphate + ADP + H(+) [RHEA:18437]
Step 4 of 6: 2-C-methyl-D-erythritol 2,4-cyclodiphosphate synthase (EC 4.6.1.12). Genes: LY28_01687 (A0A318XYN7)
  4-CDP-2-C-methyl-D-erythritol 2-phosphate = 2-C-methyl-D-erythritol 2,4-cyclic diphosphate + CMP [RHEA:23864]
Step 5 of 6: (E)-4-hydroxy-3-methylbut-2-enyl-diphosphate synthase (flavodoxin) (EC 1.17.7.3). Genes: ispG (LY28_01256, A0A318XLA5)
  (2E)-4-hydroxy-3-methylbut-2-enyl diphosphate + oxidized [flavodoxin] + H2O + 2 H(+) = 2-C-methyl-D-erythritol 2,4-cyclic diphosphate + reduced [flavodoxin] [RHEA:43604]
Step 6 of 6: 4-hydroxy-3-methylbut-2-enyl diphosphate reductase (EC 1.17.7.4). Genes: ispH (LY28_01943, A0A318XKF4)
  isopentenyl diphosphate + 2 oxidized [2Fe-2S]-[ferredoxin] + H2O = (2E)-4-hydroxy-3-methylbut-2-enyl diphosphate + 2 reduced [2Fe-2S]-[ferredoxin] + 2 H(+) [RHEA:24488]
  dimethylallyl diphosphate + 2 oxidized [2Fe-2S]-[ferredoxin] + H2O = (2E)-4-hydroxy-3-methylbut-2-enyl diphosphate + 2 reduced [2Fe-2S]-[ferredoxin] + 2 H(+) [RHEA:24825]
